Pathway: Propanoate metabolism - Gleimia europaea
KEGG pathway geu00640
Organism: Gleimia europaea (Prokaryotes > Bacteria > Actinomycetota > Gleimia)
Derived from the reference map by orthology, which does not show that the pathway is active here.
Class: Metabolism > Carbohydrate metabolism

Reactions:
* 3-Oxopropanoate => Acetyl-CoA. 3-Oxopropanoate + CoA + NAD+ <=> Acetyl-CoA + CO2 + NADH + H+ (R00705, EC 1.2.1.18, 1.2.1.27). Catalysed by malonate-semialdehyde dehydrogenase (acetylating) / methylmalonate-semialdehyde dehydrogenase: CJ185_001430.
* 3-Oxopropanoate => Acetyl-CoA. 3-Oxopropanoate + CoA + NADP+ <=> Acetyl-CoA + CO2 + NADPH + H+ (R00706, EC 1.2.1.18). Catalysed by malonate-semialdehyde dehydrogenase (acetylating) / methylmalonate-semialdehyde dehydrogenase: CJ185_001430.
* (Z)-But-2-ene-1,2,3-tricarboxylate <=> (2S,3R)-3-Hydroxybutane-1,2,3-tricarboxylate. (2S,3R)-3-Hydroxybutane-1,2,3-tricarboxylate <=> (Z)-But-2-ene-1,2,3-tricarboxylate + H2O (R04425, EC 4.2.1.99). Catalysed by aconitate hydratase A / 2-methylisocitrate dehydratase: CJ185_004090.
* Propanoyl-CoA => 2-Oxobutanoate. 2 Oxidized ferredoxin + 2-Oxobutanoate + CoA <=> 2 Reduced ferredoxin + Propanoyl-CoA + CO2 + 2 H+ (R01199, EC 1.2.7.1). Catalysed by pyruvate ferredoxin oxidoreductase alpha subunit: CJ185_009365; pyruvate ferredoxin oxidoreductase beta subunit: CJ185_009360; pyruvate ferredoxin oxidoreductase gamma subunit: CJ185_009370.
* Propanoyl phosphate <=> Propanoyl-CoA. Propanoyl-CoA + Orthophosphate <=> Propanoyl phosphate + CoA (R00921, EC 2.3.1.8). Catalysed by phosphate acetyltransferase: pta (CJ185_007250).
* 2-Oxobutanoate <=> Propanoyl-CoA. 2-Oxobutanoate + CoA <=> Propanoyl-CoA + Formate (R06987, EC 2.3.1.54). Catalysed by formate C-acetyltransferase: CJ185_002055.
* Propanoate <=> Propanoyl phosphate. ATP + Propanoate <=> ADP + Propanoyl phosphate (R01353, EC 2.7.2.1). Catalysed by acetate kinase: CJ185_007255.
* (S)-Methylmalonate semialdehyde => Propanoyl-CoA. (S)-Methylmalonate semialdehyde + CoA + NAD+ <=> Propanoyl-CoA + CO2 + NADH + H+ (R00935, EC 1.2.1.27). Catalysed by malonate-semialdehyde dehydrogenase (acetylating) / methylmalonate-semialdehyde dehydrogenase: CJ185_001430.
* Succinate <=> Succinyl-CoA. ATP + Succinate + CoA <=> ADP + Orthophosphate + Succinyl-CoA (R00405, EC 6.2.1.5). Catalysed by succinyl-CoA synthetase alpha subunit: sucD (CJ185_001885); succinyl-CoA synthetase beta subunit: sucC (CJ185_001880).
* 2-Hydroxybutanoic acid <=> 2-Oxobutanoate. 2-Hydroxybutanoic acid + NAD+ <=> 2-Oxobutanoate + NADH + H+ (R01000, EC 1.1.1.27). Catalysed by L-lactate dehydrogenase: CJ185_005070.
